Gut microbiome atlas model msp_1389: Taurine and hypotaurine metabolism
Organism: unclassified Anaeroplasmataceae (metagenomic species pangenome msp_1389)
5 reactions.
The model file names no subsystems; reactions are grouped by the subsystem or pathway that their identifiers have in BiGG, VMH, KEGG or MetaCyc, so a group may be only a fragment of its pathway.

- ADP + Acetylphosphate => ATP + Acetate + H+ in the cytosol. ATP:acetate phosphotransferase (EC 2.7.2.1, 2.7.2.15), no gene assigned.
- H2O + NAD + 3-Sulfinoalanine => NADH + H+ + L-Cysteate in the cytosol. rxn01758, no gene assigned.
- H+ + L-Cysteate => CO2 + Taurine in the cytosol. 3-Sulfoalanine carboxy-lyase (EC 4.1.1.15, 4.1.1.29), no gene assigned.
- O2 + 2-Oxoglutarate + Taurine => CO2 + Succinate + Sulfite + Aminoacetaldehyde in the cytosol. Taurine, 2-oxoglutarate:O2 oxidoreductase (sulfite-forming) (EC 1.14.11.17), no gene assigned.
- H+ + 3-Sulfinoalanine => CO2 + Hypotaurine in the cytosol. 3-Sulfino-L-alanine carboxy-lyase (EC 4.1.1.15, 4.1.1.29), no gene assigned.